Organism: Magnolia biondii
Source: MapMan bin assignment (PLAZA 5.0)

Lipoyltransferase (3):
MBI19_g15086_MAGBIO, MBI16_g45778_MAGBIO, MBI16_g31342_MAGBIO

MapMan bin: Coenzyme metabolism > lipoic acid biosynthesis
Identifier: 7.15
Parent bin: Coenzyme metabolism
Child terms with annotated genes: Coenzyme metabolism > lipoic acid biosynthesis > lipoyltransferase (3)
